# RNA polymerase - Yoonia vestfoldensis
KEGG pathway lvs03020
Organism: Yoonia vestfoldensis (Prokaryotes > Bacteria > Alphaproteobacteria > Yoonia)
Projected from a reference pathway through KEGG orthologs, so not all of it need apply to this organism.
Class: Genetic Information Processing > Transcription

Genes
rpoB (LOKVESSMR4R_00228): DNA-directed RNA polymerase subunit beta [K03043; EC 2.7.7.6]
rpoC (LOKVESSMR4R_00229): DNA-directed RNA polymerase subunit beta' [K03046; EC 2.7.7.6]
rpoA (LOKVESSMR4R_03061): DNA-directed RNA polymerase subunit alpha [K03040; EC 2.7.7.6]
rpoZ (LOKVESSMR4R_00189): DNA-directed RNA polymerase subunit omega [K03060; EC 2.7.7.6]
